Organism: Mus musculus (translated from human by orthology)

Regulation collected from pathway and interaction resources:
Signalling regulators without a cited paper, each inhibits [this gene product]: Ache [Wang]
Creb1 (Cyclic AMP-responsive element-binding protein 1) induces transcription of [this gene product] [Pavlidis2021; PMID 23517531]
Foxp3 (Forkhead box protein P3) regulates transcription of [this gene product] [HTRIdb; PMID 20554955]

Target: Pnpla6
Identifier: Q3TRM4
Protein name: Patatin-like phospholipase domain-containing protein 6